A KEGG organism pathway
Organism: Nitrosotalea devaniterrae (Prokaryotes > Archaea > Nitrososphaerota > Nitrosotalea)
Projected from a reference pathway through KEGG orthologs, so not all of it need apply to this organism.

## Genes
- NDEV_0896: DHHA1 domain protein [K07462; EC 3.1.-.-]
- NDEV_1795: Phosphoesterase DHHA1 [K07462; EC 3.1.-.-]
- llaDCHIA (NDEV_1775): Modification methylase LlaDCHIA [K06223; EC 2.1.1.72]
- pcn (NDEV_2085): DNA polymerase sliding clamp [K04802]
- lig (NDEV_0787): DNA ligase [K10747; EC 6.5.1.1, 6.5.1.6, 6.5.1.7]

Name of this pathway: Mismatch repair - Nitrosotalea devaniterrae
KEGG pathway ndv03430
Class: Genetic Information Processing > Replication and repair

DNA mismatch repair (MMR) is a highly conserved biological pathway that plays a key role in maintaining genomic stability. MMR corrects DNA mismatches generated during DNA replication, thereby preventing mutations from becoming permanent in dividing cells. MMR also suppresses homologous recombination and was recently shown to play a role in DNA damage signaling. Defects in MMR are associated with genome-wide instability, predisposition to certain types of cancer including HNPCC, resistance to certain chemotherapeutic agents, and abnormalities in meiosis and sterility in mammalian systems. The Escherichia coli MMR pathway has been extensively studied and is well characterized. In E. coli, the mismatch-activated MutS-MutL-ATP complex licenses MutH to incise the nearest unmethylated GATC sequence. UvrD and an exonuclease generate a gap. This gap is filled by pol III and DNA ligase. The GATC sites are then methylated by Dam. Several human MMR proteins have been identified based on their homology to E. coli MMR proteins. These include human homologs of MutS and MutL. Although E. coli MutS and MutL proteins are homodimers, human MutS and MutL homologs are heterodimers. The role of hemimethylated dGATC sites as a signal for strand discrimination is not conserved from E. coli to human. Human MMR is presumed to be nick-directed in vivo, and is thought to discriminate daughter and template strands using a strand-specific nick.
